Lipoprotein biosynthesis (signal peptide cleavage) in Abyssicoccus albus

Class: Protein modification. Proteins placed by automatic annotation (unreviewed entries).

Other members. Genes: lspA (EDD62_0436, A0A1Q1G1Z5)
